L-arginine biosynthesis in Auraticoccus monumenti

Class: Amino-acid biosynthesis. Proteins placed by automatic annotation (unreviewed entries).

Sub-pathway: N(2)-acetyl-L-ornithine from L-glutamate
Step 1 of 4: amino-acid N-acetyltransferase (EC 2.3.1.1); glutamate N-acetyltransferase (EC 2.3.1.35). Genes: argJ (SAMN04489747_3409, A0A1G7CYM3)
  L-glutamate + acetyl-CoA = N-acetyl-L-glutamate + CoA + H(+) [RHEA:24292]
  N(2)-acetyl-L-ornithine + L-glutamate = N-acetyl-L-glutamate + L-ornithine [RHEA:15349]
Step 2 of 4: acetylglutamate kinase (EC 2.7.2.8). Genes: argB (SAMN04489747_3408, A0A1G7CX73)
  N-acetyl-L-glutamate + ATP = N-acetyl-L-glutamyl 5-phosphate + ADP [RHEA:14629]
Step 3 of 4: N-acetyl-gamma-glutamyl-phosphate reductase (EC 1.2.1.38). Genes: argC (SAMN04489747_3410, A0A1G7CX86)
  N-acetyl-L-glutamate 5-semialdehyde + phosphate + NADP(+) = N-acetyl-L-glutamyl 5-phosphate + NADPH + H(+) [RHEA:21588]

Sub-pathway: carbamoyl phosphate from bicarbonate
Step 1 of 1: carbamoyl-phosphate synthase (glutamine-hydrolyzing) (EC 6.3.5.5). Genes: carA (SAMN04489747_2908, A0A1G7BCA2)
  hydrogencarbonate + L-glutamine + 2 ATP + H2O = carbamoyl phosphate + L-glutamate + 2 ADP + phosphate + 2 H(+) [RHEA:18633]
  L-glutamine + H2O = L-glutamate + NH4(+) [RHEA:15889]
Step 1 of 1: carbamoyl-phosphate synthase (glutamine-hydrolyzing) (EC 6.3.5.5); carbamoyl-phosphate synthase (ammonia) (EC 6.3.4.16). Genes: carB (SAMN04489747_2909, A0A1G7BE76)
  hydrogencarbonate + L-glutamine + 2 ATP + H2O = carbamoyl phosphate + L-glutamate + 2 ADP + phosphate + 2 H(+) [RHEA:18633]
  hydrogencarbonate + NH4(+) + 2 ATP = carbamoyl phosphate + 2 ADP + phosphate + 2 H(+) [RHEA:18029]

Sub-pathway: L-arginine from L-ornithine and carbamoyl phosphate
Step 2 of 3: argininosuccinate synthase (EC 6.3.4.5). Genes: argG (SAMN04489747_1922, A0A1G6Y735)
  L-citrulline + L-aspartate + ATP = 2-(N(omega)-L-arginino)succinate + AMP + diphosphate + H(+) [RHEA:10932]
Step 3 of 3: argininosuccinate lyase (EC 4.3.2.1). Genes: argH (SAMN04489747_3404, A0A1G7CWM7)
  2-(N(omega)-L-arginino)succinate = fumarate + L-arginine [RHEA:24020]

Not placed at a step:
Other members. Genes: argR (SAMN04489747_3405, A0A1G7CWP5)
